Na+-translocating Fd:NADH oxidoreductase in Lachnoclostridium phytofermentans ISDg

Genome GCF_000018685.1 (Clostridia); 6 of 6 orthologous groups present.

- RnfA, Na+-translocating ferredoxin:NAD+ oxidoreductase RNF, RnfA subunit (COG4657; EC 7.2.1.2): CPHY_RS01190 (WP_012198245.1, 191 aa)
- RnfB, Na+-translocating ferredoxin:NAD+ oxidoreductase RNF, RnfB subunit (COG2878; EC 7.2.1.2): CPHY_RS00530 (WP_012198121.1, 628 aa), CPHY_RS01195 (WP_041703832.1, 263 aa), CPHY_RS19690 (WP_012201799.1, 595 aa)
- RnfC, Na+-translocating ferredoxin:NAD+ oxidoreductase  RNF, RnfC subunit (COG4656; EC 7.2.1.2): CPHY_RS01170 (WP_012198241.1, 439 aa), CPHY_RS06235 (WP_041704090.1, 441 aa)
- RnfD, Na+-translocating ferredoxin:NAD+ oxidoreductase  RNF, RnfD subunit (COG4658; EC 7.2.1.2): CPHY_RS01175 (WP_012198242.1, 336 aa)
- RnfE, Na+-translocating ferredoxin:NAD+ oxidoreductase  RNF, RnfE subunit (COG4660; EC 7.2.1.2): CPHY_RS01185 (WP_012198244.1, 253 aa)
- RnfG, Na+-translocating ferredoxin:NAD+ oxidoreductase RNF, RnfG subunit (COG4659; EC 7.2.1.2): CPHY_RS01180 (WP_012198243.1, 218 aa), CPHY_RS20965 (WP_012201043.1, 687 aa)
